A KEGG organism pathway
Organism: Penicillium psychrofluorescens (Eukaryotes > Fungi > Ascomycetes > Eurotiomycetes)
The steps and any description are KEGG's general ones. This genome's genes are matched to them by orthology.
Only part of this genome's gene assignments is listed here.

Reaction sequence 1 (genes listed for only part of it)
(1) Acetyl-CoA + Oxaloacetate <=> Citrate. Citrate + CoA <=> Acetyl-CoA + H2O + Oxaloacetate (R00351, EC 2.3.3.1). Catalysed by citrate synthase: PFLUO_LOCUS1338 (300786829), cit1 (300792568).
(2) Citrate <=> cis-Aconitate. Citrate <=> cis-Aconitate + H2O (R01325, EC 4.2.1.3). Catalysed by aconitate hydratase: acoA (300794975).
(3) cis-Aconitate <=> Isocitrate. Isocitrate <=> cis-Aconitate + H2O (R01900, EC 4.2.1.3). Catalysed by aconitate hydratase: acoA.
(4) Isocitrate => Glyoxylate. Isocitrate <=> Succinate + Glyoxylate (R00479, EC 4.1.3.1). Catalysed by isocitrate/methylisocitrate lyase: PFLUO_LOCUS3209 (300788908), PFLUO_LOCUS8775 (300795090).
(5) Acetyl-CoA + Glyoxylate => (S)-Malate. Reaction R00472 or R00473 then R10612.
(6) (S)-Malate <=> Oxaloacetate. (S)-Malate + NAD+ <=> Oxaloacetate + NADH + H+ (R00342, EC 1.1.1.37). Catalysed by malate dehydrogenase: PFLUO_LOCUS3079 (300788763), PFLUO_LOCUS8335 (300794602).

Reaction sequence 2 (genes listed for only part of it)
(1) D-Ribulose 1,5-bisphosphate => 2-Phosphoglycolate + 3-Phospho-D-glycerate. Reaction R03140.
(2) 2-Phosphoglycolate => Glycolate. Reaction R01334.
(3) Glycolate + Oxygen <=> Glyoxylate + Hydrogen peroxide. Reaction R00475.
(4) Hydrogen peroxide => Oxygen. 2 Hydrogen peroxide <=> Oxygen + 2 H2O (R00009, EC 1.11.1.6). Catalysed by catalase: catA (300788436), PFLUO_LOCUS3130 (300788821), PFLUO_LOCUS3890 (300789664), PFLUO_LOCUS6704 (300792790), PFLUO_LOCUS7740 (300793941).
(5) From the product of step 3: Glyoxylate + L-Glutamate => 2-Oxoglutarate + Glycine. Glycine + 2-Oxoglutarate <=> Glyoxylate + L-Glutamate (R00372, EC 2.6.1.44). Catalysed by alanine-glyoxylate transaminase / serine-glyoxylate transaminase / serine-pyruvate transaminase: PFLUO_LOCUS7753 (300793955).
- Alternative to step 5: Glyoxylate => Glycine. L-Alanine + Glyoxylate <=> Pyruvate + Glycine (R00369, EC 2.6.1.44). Catalysed by alanine-glyoxylate transaminase / serine-glyoxylate transaminase / serine-pyruvate transaminase: PFLUO_LOCUS7753.
(6) Glycine => L-Serine. 5,10-Methylenetetrahydrofolate + Glycine + H2O <=> Tetrahydrofolate + L-Serine (R00945, EC 2.1.2.1). Catalysed by glycine hydroxymethyltransferase: PFLUO_LOCUS4431 (300790266), PFLUO_LOCUS9151 (300795509).
(7) L-Serine + Glyoxylate <=> Hydroxypyruvate + Glycine (R00588, EC 2.6.1.45). Catalysed by alanine-glyoxylate transaminase / serine-glyoxylate transaminase / serine-pyruvate transaminase: PFLUO_LOCUS7753.
(8) Hydroxypyruvate => D-Glycerate. Reaction R01388 or R01392.
(9) D-Glycerate => 3-Phospho-D-glycerate. ATP + D-Glycerate <=> ADP + 3-Phospho-D-glycerate (R01514, EC 2.7.1.31). Catalysed by D-glycerate 3-kinase: PFLUO_LOCUS3692 (300789444), PFLUO_LOCUS644 (300792496).
(10) From the product of step 7: Glycine => Ammonia. Glycine + Tetrahydrofolate + NAD+ <=> 5,10-Methylenetetrahydrofolate + Ammonia + CO2 + NADH + H+ (R01221, EC 1.4.1.27). Catalysed by dihydrolipoyl dehydrogenase: PFLUO_LOCUS486 (300790741); glycine cleavage system T protein (aminomethyltransferase): PFLUO_LOCUS5250 (300791175); glycine cleavage system H protein: PFLUO_LOCUS5376 (300791314).

Further reactions
- Acetyl-CoA => Acetoacetyl-CoA. 2 Acetyl-CoA <=> CoA + Acetoacetyl-CoA (R00238, EC 2.3.1.9). Catalysed by acetyl-CoA C-acetyltransferase: erg10B (300788735), PFLUO_LOCUS70 (300793118).
- L-Glutamate => L-Glutamine. ATP + L-Glutamate + Ammonia <=> ADP + Orthophosphate + L-Glutamine (R00253, EC 6.3.1.2). Catalysed by glutamine synthetase: PFLUO_LOCUS3174 (300788869), glnA (300795143), PFLUO_LOCUS904 (300795385).
- Acetate => Acetyl-CoA. ATP + Acetate + CoA <=> AMP + Diphosphate + Acetyl-CoA (R00235, EC 6.2.1.1). Catalysed by acetyl-CoA synthetase: PFLUO_LOCUS9088 (300795438).
- 4-Hydroxy-2-oxoglutarate <=> Pyruvate + Glyoxylate (R00470, EC 4.1.3.16). Catalysed by 4-hydroxy-2-oxoglutarate aldolase: PFLUO_LOCUS2064 (300787636), PFLUO_LOCUS3762 (300789522), PFLUO_LOCUS5162 (300791077), PFLUO_LOCUS605 (300792063), PFLUO_LOCUS7659 (300793850), PFLUO_LOCUS8521 (300794809).
- N-Formylderivatives => Formate. Formamide + H2O <=> Formate + Ammonia (R00524, EC 3.5.1.49). Catalysed by formamidase: PFLUO_LOCUS495 (300790841).
- N-Formylderivatives => Formate. 10-Formyltetrahydrofolate + H2O <=> Formate + Tetrahydrofolate (R00944, EC 3.5.1.10). Catalysed by formyltetrahydrofolate deformylase: PFLUO_LOCUS7309 (300793462).

The pathway described above: Glyoxylate and dicarboxylate metabolism - Penicillium psychrofluorescens
KEGG pathway ppsf00630
Class: Metabolism > Carbohydrate metabolism

Modules complete in this genome
- Glyoxylate cycle (M00012)
